A KEGG organism pathway
Organism: Dickeya poaceiphila (Prokaryotes > Bacteria > Enterobacteria > Dickeya)
Genes are placed on KEGG's reference pathway by orthology. The organism may not use every step.

[Genes]
* Dpoa569_002410: beta-galactosidase [K01190; EC 3.2.1.23]

The pathway described above: Other glycan degradation - Dickeya poaceiphila
KEGG pathway dic00511
Class: Metabolism > Glycan biosynthesis and metabolism
